Organism: Fragaria vesca
Source: MapMan bin assignment (PLAZA 5.0)

Genes assigned to this bin (1):
- FvH4_5g17060

MapMan bin: Protein biosynthesis > ribosome biogenesis > small ribosomal subunit (SSU) > SSU proteome > associated component RACK1
Identifier: 17.1.3.1.33
Parent bin: Protein biosynthesis > ribosome biogenesis > small ribosomal subunit (SSU) > SSU proteome
